# Ribosome - Shewanella yunxiaonensis
KEGG pathway syk03010
Organism: Shewanella yunxiaonensis (Prokaryotes > Bacteria > other Gammaproteobacteria > Shewanella)
The steps and any description are KEGG's general ones. This genome's genes are matched to them by orthology.
Class: Genetic Information Processing > Translation

## Genes
* KDN34_00165: 16S ribosomal RNA [K01977]
* KDN34_00805: 16S ribosomal RNA [K01977]
* KDN34_01290: 16S ribosomal RNA [K01977]
* KDN34_07775: 16S ribosomal RNA [K01977]
* KDN34_13085: 16S ribosomal RNA [K01977]
* KDN34_16120: 16S ribosomal RNA [K01977]
* KDN34_17235: 16S ribosomal RNA [K01977]
* KDN34_00170: 23S ribosomal RNA [K01980]
* KDN34_00820: 23S ribosomal RNA [K01980]
* KDN34_01305: 23S ribosomal RNA [K01980]
* KDN34_07790: 23S ribosomal RNA [K01980]
* KDN34_13080: 23S ribosomal RNA [K01980]
* KDN34_16115: 23S ribosomal RNA [K01980]
* KDN34_17230: 23S ribosomal RNA [K01980]
* rrf (KDN34_00175): 5S ribosomal RNA [K01985]
* rrf (KDN34_00830): 5S ribosomal RNA [K01985]
* rrf (KDN34_01315): 5S ribosomal RNA [K01985]
* rrf (KDN34_01325): 5S ribosomal RNA [K01985]
* rrf (KDN34_07800): 5S ribosomal RNA [K01985]
* rrf (KDN34_13070): 5S ribosomal RNA [K01985]
* rrf (KDN34_16110): 5S ribosomal RNA [K01985]
* rrf (KDN34_17225): 5S ribosomal RNA [K01985]
* rpsA (KDN34_08945): 30S ribosomal protein S1 [K02945]
* rpsB (KDN34_11625): 30S ribosomal protein S2 [K02967]
* rpsC (KDN34_00985): 30S ribosomal protein S3 [K02982]
* rpsD (KDN34_01075): 30S ribosomal protein S4 [K02986]
* rpsE (KDN34_01040): 30S ribosomal protein S5 [K02988]
* rpsF (KDN34_02205): 30S ribosomal protein S6 [K02990]
* rpsG (KDN34_00935): 30S ribosomal protein S7 [K02992]
* rpsH (KDN34_01025): 30S ribosomal protein S8 [K02994]
* rpsI (KDN34_02170): 30S ribosomal protein S9 [K02996]
* rpsJ (KDN34_00950): 30S ribosomal protein S10 [K02946]
* rpsK (KDN34_01070): 30S ribosomal protein S11 [K02948]
* rpsL (KDN34_00930): 30S ribosomal protein S12 [K02950]
* rpsM (KDN34_01065): 30S ribosomal protein S13 [K02952]
* rpsN (KDN34_01020): 30S ribosomal protein S14 [K02954]
* rpsO (KDN34_04025): 30S ribosomal protein S15 [K02956]
* rpsP (KDN34_11880): 30S ribosomal protein S16 [K02959]
* rpsQ (KDN34_01000): 30S ribosomal protein S17 [K02961]
* rpsR (KDN34_02215): 30S ribosomal protein S18 [K02963]
* rpsS (KDN34_00975): 30S ribosomal protein S19 [K02965]
* rpsT (KDN34_04835): 30S ribosomal protein S20 [K02968]
* rpsU (KDN34_12180): 30S ribosomal protein S21 [K02970]
* rplA (KDN34_00905): 50S ribosomal protein L1 [K02863]
* rplB (KDN34_00970): 50S ribosomal protein L2 [K02886]
* rplC (KDN34_00955): 50S ribosomal protein L3 [K02906]
* rplD (KDN34_00960): 50S ribosomal protein L4 [K02926]
* rplE (KDN34_01015): 50S ribosomal protein L5 [K02931]
* rplF (KDN34_01030): 50S ribosomal protein L6 [K02933]
* rplI (KDN34_02220): 50S ribosomal protein L9 [K02939]
* rplJ (KDN34_00910): 50S ribosomal protein L10 [K02864]
* rplK (KDN34_00900): 50S ribosomal protein L11 [K02867]
* rplL (KDN34_00915): 50S ribosomal protein L7/L12 [K02935]
* rplM (KDN34_02165): 50S ribosomal protein L13 [K02871]
* rplN (KDN34_01005): 50S ribosomal protein L14 [K02874]
* rplO (KDN34_01050): 50S ribosomal protein L15 [K02876]
* rplP (KDN34_00990): 50S ribosomal protein L16 [K02878]
* rplQ (KDN34_01085): 50S ribosomal protein L17 [K02879]
* rplR (KDN34_01035): 50S ribosomal protein L18 [K02881]
* rplS (KDN34_11865): 50S ribosomal protein L19 [K02884]
* rplT (KDN34_08700): 50S ribosomal protein L20 [K02887]
* rplU (KDN34_03740): 50S ribosomal protein L21 [K02888]
* rplV (KDN34_00980): 50S ribosomal protein L22 [K02890]
* rplW (KDN34_00965): 50S ribosomal protein L23 [K02892]
* rplX (KDN34_01010): 50S ribosomal protein L24 [K02895]
* rplY (KDN34_08220): 50S ribosomal protein L25 [K02897]
* rpmA (KDN34_03745): 50S ribosomal protein L27 [K02899]
* rpmB (KDN34_01135): 50S ribosomal protein L28 [K02902]
* rpmC (KDN34_00995): 50S ribosomal protein L29 [K02904]
* rpmD (KDN34_01045): 50S ribosomal protein L30 [K02907]
* rpmE (KDN34_15615): 50S ribosomal protein L31 [K02909]
* rpmF (KDN34_10025): 50S ribosomal protein L32 [K02911]
* rpmG (KDN34_01140): 50S ribosomal protein L33 [K02913]
* rpmH (KDN34_17430): 50S ribosomal protein L34 [K02914]
* rpmI (KDN34_08695): 50S ribosomal protein L35 [K02916]
* rpmJ (KDN34_01060): 50S ribosomal protein L36 [K02919]
